Organism: Galemys pyrenaicus. Proteins placed by automatic annotation (unreviewed entries).

Member: diacylglycerol kinase (ATP) (EC 2.7.1.107). Genes: J0S82_019553 (A0A8J5ZR01), J0S82_009000 (A0A8J6B6I0), J0S82_020665 (A0A8J6DVC4)
  a 1,2-diacyl-sn-glycerol + ATP = a 1,2-diacyl-sn-glycero-3-phosphate + ADP + H(+) [RHEA:10272]
  1,2-di-(9Z-octadecenoyl)-sn-glycerol + ATP = 1,2-di-(9Z-octadecenoyl)-sn-glycero-3-phosphate + ADP + H(+) [RHEA:40327]
Member: diacylglycerol kinase (ATP) (EC 2.7.1.107); alkylglycerol kinase (EC 2.7.1.93). Genes: J0S82_020690 (A0A8J6ALM5)
  a 1,2-diacyl-sn-glycerol + ATP = a 1,2-diacyl-sn-glycero-3-phosphate + ADP + H(+) [RHEA:10272]
  1,2-di-(9Z-octadecenoyl)-sn-glycerol + ATP = 1,2-di-(9Z-octadecenoyl)-sn-glycero-3-phosphate + ADP + H(+) [RHEA:40327]
  1-octadecanoyl-2-(5Z,8Z,11Z,14Z-eicosatetraenoyl)-sn-glycerol + ATP = 1-octadecanoyl-2-(5Z,8Z,11Z,14Z-eicosatetraenoyl)-sn-glycero-3-phosphate + ADP + H(+) [RHEA:40323]
  1,2-didecanoyl-sn-glycerol + ATP = 1,2-didecanoyl-sn-glycero-3-phosphate + ADP + H(+) [RHEA:43428]
  1-O-hexadecyl-sn-glycerol + ATP = 1-O-hexadecyl-sn-glycero-3-phosphate + ADP + H(+) [RHEA:41672]
  1-O-alkyl-2-acyl-sn-glycerol + ATP = 1-O-alkyl-2-acyl-sn-glycero-3-phosphate + ADP + H(+) [RHEA:44072]
  a 1-O-alkyl-sn-glycerol + ATP = a 1-O-alkyl-sn-glycero-3-phosphate + ADP + H(+) [RHEA:16937]
  1-O-hexadecyl-2-acetyl-sn-glycerol + ATP = 1-O-hexadecyl-2-acetyl-sn-glycero-3-phosphate + ADP + H(+) [RHEA:41676]
  1-O-hexadecyl-2-(9Z-octadecenoyl)-sn-glycerol + ATP = 1-O-hexadecyl-2-(9Z-octadecenoyl)-sn-glycero-3-phosphate + ADP + H(+) [RHEA:40407]
  1-O-hexadecyl-2-(5Z,8Z,11Z,14Z-eicosatetraenoyl)-sn-glycerol + ATP = 1-O-hexadecyl-2-(5Z,8Z,11Z,14Z-eicosatetraenoyl)-sn-glycero-3-phosphate + ADP + H(+) [RHEA:40403]
  1-hexadecanoyl-2-(9Z-octadecenoyl)-sn-glycerol + ATP = 1-hexadecanoyl-2-(9Z-octadecenoyl)-sn-glycero-3-phosphate + ADP + H(+) [RHEA:43416]
  1,2-di-(5Z,8Z,11Z,14Z)-eicosatetraenoyl-sn-glycerol + ATP = 1,2-di-(5Z,8Z,11Z,14Z)-eicosatetraenoyl-sn-glycero-3-phosphate + ADP + H(+) [RHEA:40351]
  1-hexadecanoyl-2-(5Z,8Z,11Z,14Z-eicosatetraenoyl)-sn-glycerol + ATP = 1-hexadecanoyl-2-(5Z,8Z,11Z,14Z-eicosatetraenoyl)-sn-glycero-3-phosphate + ADP + H(+) [RHEA:40335]
  1-eicosanoyl-2-(5Z,8Z,11Z,14Z)-eicosatetraenoyl-sn-glycerol + ATP = 1-eicosanoyl-2-(5Z,8Z,11Z,14Z)-eicosatetraenoyl-sn-glycero-3-phosphate + ADP + H(+) [RHEA:40331]
  1,2-ditetradecanoyl-sn-glycerol + ATP = 1,2-ditetradecanoyl-sn-glycero-3-phosphate + ADP + H(+) [RHEA:43444]
  1-(9Z-octadecenoyl)-2-hexadecanoyl-sn-glycerol + ATP = 1-(9Z)-octadecenoyl-2-hexadecanoyl-sn-glycero-3-phosphate + ADP + H(+) [RHEA:43420]
  1-octadecanoyl-2-(9Z-octadecenoyl)-sn-glycerol + ATP = 1-octadecanoyl-2-(9Z-octadecenoyl)-sn-glycero-3-phosphate + ADP + H(+) [RHEA:43424]
  1-octadecanoyl-2-(4Z,7Z,10Z,13Z,16Z,19Z-docosahexaenoyl)-sn-glycerol + ATP = 1-octadecanoyl-2-(4Z,7Z,10Z,13Z,16Z,19Z-docosahexaenoyl)-sn-glycero-3-phosphate + ADP + H(+) [RHEA:40359]
Member: diacylglycerol kinase (ATP) (EC 2.7.1.107); alkylglycerol kinase (EC 2.7.1.93). Genes: J0S82_003405 (A0A8J5ZV30)
  a 1,2-diacyl-sn-glycerol + ATP = a 1,2-diacyl-sn-glycero-3-phosphate + ADP + H(+) [RHEA:10272]
  1,2-di-(9Z-octadecenoyl)-sn-glycerol + ATP = 1,2-di-(9Z-octadecenoyl)-sn-glycero-3-phosphate + ADP + H(+) [RHEA:40327]
  1-octadecanoyl-2-(5Z,8Z,11Z,14Z-eicosatetraenoyl)-sn-glycerol + ATP = 1-octadecanoyl-2-(5Z,8Z,11Z,14Z-eicosatetraenoyl)-sn-glycero-3-phosphate + ADP + H(+) [RHEA:40323]
  1,2-didecanoyl-sn-glycerol + ATP = 1,2-didecanoyl-sn-glycero-3-phosphate + ADP + H(+) [RHEA:43428]
  1-O-alkyl-2-acyl-sn-glycerol + ATP = 1-O-alkyl-2-acyl-sn-glycero-3-phosphate + ADP + H(+) [RHEA:44072]
  a 1-O-alkyl-sn-glycerol + ATP = a 1-O-alkyl-sn-glycero-3-phosphate + ADP + H(+) [RHEA:16937]
  1-O-hexadecyl-2-acetyl-sn-glycerol + ATP = 1-O-hexadecyl-2-acetyl-sn-glycero-3-phosphate + ADP + H(+) [RHEA:41676]
  1-O-hexadecyl-sn-glycerol + ATP = 1-O-hexadecyl-sn-glycero-3-phosphate + ADP + H(+) [RHEA:41672]
  1-O-hexadecyl-2-(5Z,8Z,11Z,14Z-eicosatetraenoyl)-sn-glycerol + ATP = 1-O-hexadecyl-2-(5Z,8Z,11Z,14Z-eicosatetraenoyl)-sn-glycero-3-phosphate + ADP + H(+) [RHEA:40403]
  1-hexadecanoyl-2-(9Z-octadecenoyl)-sn-glycerol + ATP = 1-hexadecanoyl-2-(9Z-octadecenoyl)-sn-glycero-3-phosphate + ADP + H(+) [RHEA:43416]
  1-O-hexadecyl-2-(9Z-octadecenoyl)-sn-glycerol + ATP = 1-O-hexadecyl-2-(9Z-octadecenoyl)-sn-glycero-3-phosphate + ADP + H(+) [RHEA:40407]
  1,2-dihexadecanoyl-sn-glycerol + ATP = 1,2-dihexadecanoyl-sn-glycero-3-phosphate + ADP + H(+) [RHEA:63324]
  2-(9Z-octadecenoyl)-glycerol + ATP = 2-(9Z-octadecenoyl)-sn-glycero-3-phosphate + ADP + H(+) [RHEA:63328]
Member: diacylglycerol kinase (ATP) (EC 2.7.1.107); ceramide kinase (EC 2.7.1.138); acylglycerol kinase (EC 2.7.1.94). Genes: J0S82_014195 (A0A8J6BIU7)
  a 1,2-diacyl-sn-glycerol + ATP = a 1,2-diacyl-sn-glycero-3-phosphate + ADP + H(+) [RHEA:10272]
  1,2-di-(9Z-octadecenoyl)-sn-glycerol + ATP = 1,2-di-(9Z-octadecenoyl)-sn-glycero-3-phosphate + ADP + H(+) [RHEA:40327]
  1-(9Z-octadecenoyl)-sn-glycerol + ATP = 1-(9Z-octadecenoyl)-sn-glycero-3-phosphate + ADP + H(+) [RHEA:41079]
  a 2-acylglycerol + ATP = a 2-acyl-sn-glycerol 3-phosphate + ADP + H(+) [RHEA:39847]
  1-hexadecanoyl-sn-glycerol + ATP = 1-hexadecanoyl-sn-glycero-3-phosphate + ADP + H(+) [RHEA:43308]
  N-(hexanoyl)sphing-4-enine + ATP = N-hexanoylsphing-4-enine 1-phosphate + ADP + H(+) [RHEA:43312]
  2-(5Z,8Z,11Z,14Z-eicosatetraenoyl)-glycerol + ATP = 2-(5Z,8Z,11Z,14Z-eicosatetraenoyl)-sn-glycero-3-phosphate + ADP + H(+) [RHEA:43316]
  an N-acylsphing-4-enine + ATP = an N-acylsphing-4-enine 1-phosphate + ADP + H(+) [RHEA:17929]
  a monoacylglycerol + ATP = a monoacyl-sn-glycero-3-phosphate + ADP + H(+) [RHEA:19293]
  a 1-acyl-sn-glycerol + ATP = a 1-acyl-sn-glycero-3-phosphate + ADP + H(+) [RHEA:33747]
  1-(5Z,8Z,11Z,14Z-eicosatetraenoyl)-sn-glycerol + ATP = 1-(5Z,8Z,11Z,14Z-eicosatetraenoyl)-sn-glycero-3-phosphate + ADP + H(+) [RHEA:43328]
Member: diacylglycerol O-acyltransferase (EC 2.3.1.20); retinol O-fatty-acyltransferase (EC 2.3.1.76). Genes: J0S82_019191 (A0A8J6A4Q7)
  all-trans-retinol + hexadecanoyl-CoA = all-trans-retinyl hexadecanoate + CoA [RHEA:38175]
  1-O-(9Z-octadecyl)-3-(9Z-octadecenoyl)-glycerol + (9Z)-octadecenoyl-CoA = 1-O-(9Z-octadecenyl)-2,3-di-(9Z-octadecenoyl)glycerol + CoA [RHEA:55344]
  an acyl-CoA + a 1,2-diacyl-sn-glycerol = a triacyl-sn-glycerol + CoA [RHEA:10868]
  2,3-di-(9Z)-octadecenoyl-sn-glycerol + (9Z)-octadecenoyl-CoA = 1,2,3-tri-(9Z-octadecenoyl)-glycerol + CoA [RHEA:38439]
  13-cis-retinol + hexadecanoyl-CoA = 13-cis-retinyl hexadecanoate + CoA [RHEA:55296]
  hexadecane-1,2-diol + 2 hexadecanoyl-CoA = 1,2-O,O-dihexadecanoyl-1,2-hexadecanediol + 2 CoA [RHEA:38211]
  1,3-di-(9Z-octadecenoyl)-glycerol + (9Z)-octadecenoyl-CoA = 1,2,3-tri-(9Z-octadecenoyl)-glycerol + CoA [RHEA:38435]
  1-octadecanoyl-2-(5Z,8Z,11Z,14Z-eicosatetraenoyl)-sn-glycerol + (9Z)-octadecenoyl-CoA = 1-octadecanoyl-2-(5Z,8Z,11Z,14Z)-eicosatetraenoyl-3-(9Z)-octadecenoyl-sn-glycerol + CoA [RHEA:38307]
  hexadecan-1-ol + hexadecanoyl-CoA = hexadecyl hexadecanoate + CoA [RHEA:38167]
  1,2-di-(9Z-octadecenoyl)-sn-glycerol + (9Z)-octadecenoyl-CoA = 1,2,3-tri-(9Z-octadecenoyl)-glycerol + CoA [RHEA:38219]
  hexadecane-1,2-diol + hexadecanoyl-CoA = 2-hydroxyhexadecyl hexadecanoate + CoA [RHEA:38171]
  1,2-di-(9Z-octadecenoyl)-sn-glycerol + hexadecanoyl-CoA = 1,2-di-(9Z)-octadecenoyl-3-hexadecanoyl-sn-glycerol + CoA [RHEA:38163]
  all-trans-retinol + an acyl-CoA = an all-trans-retinyl ester + CoA [RHEA:11488]
  1-O-(9Z-octadecenyl)-glycerol + (9Z)-octadecenoyl-CoA = 1-O-(9Z-octadecyl)-3-(9Z-octadecenoyl)-glycerol + CoA [RHEA:55340]
  1,2-di-(9Z-octadecenoyl)-glycerol + (9Z)-octadecenoate + H(+) = 1,2,3-tri-(9Z-octadecenoyl)-glycerol + H2O [RHEA:38379]
  2-(9Z-octadecenoyl)-glycerol + hexadecanoyl-CoA = 1-hexadecanoyl-2-(9Z-octadecenoyl)-sn-glycerol + CoA [RHEA:38071]
  2-(9Z-octadecenoyl)-glycerol + (9Z)-octadecenoyl-CoA = 1,2-di-(9Z-octadecenoyl)-sn-glycerol + CoA [RHEA:37911]
  1-(9Z-octadecenoyl)-glycerol + (9Z)-octadecenoyl-CoA = 1,2-di-(9Z-octadecenoyl)-glycerol + CoA [RHEA:37915]
Member. Genes: J0S82_014223 (A0A8J6AQR0)
  1,2-di-(9Z-octadecenoyl)-sn-glycerol + ATP = 1,2-di-(9Z-octadecenoyl)-sn-glycero-3-phosphate + ADP + H(+) [RHEA:40327]
Member: diacylglycerol kinase (ATP) (EC 2.7.1.107). Genes: J0S82_013553 (A0A8J6A827)
  1,2-di-(9Z-octadecenoyl)-sn-glycerol + ATP = 1,2-di-(9Z-octadecenoyl)-sn-glycero-3-phosphate + ADP + H(+) [RHEA:40327]
  a 1,2-diacyl-sn-glycerol + ATP = a 1,2-diacyl-sn-glycero-3-phosphate + ADP + H(+) [RHEA:10272]
Member: diacylglycerol kinase (ATP) (EC 2.7.1.107). Genes: J0S82_000661 (A0A8J6DPM5)
  1,2-di-(9Z-octadecenoyl)-sn-glycerol + ATP = 1,2-di-(9Z-octadecenoyl)-sn-glycero-3-phosphate + ADP + H(+) [RHEA:40327]
  a 1,2-diacyl-sn-glycerol + ATP = a 1,2-diacyl-sn-glycero-3-phosphate + ADP + H(+) [RHEA:10272]
  1-octadecanoyl-2-(5Z,8Z,11Z,14Z-eicosatetraenoyl)-sn-glycerol + ATP = 1-octadecanoyl-2-(5Z,8Z,11Z,14Z-eicosatetraenoyl)-sn-glycero-3-phosphate + ADP + H(+) [RHEA:40323]
  1,2-didecanoyl-sn-glycerol + ATP = 1,2-didecanoyl-sn-glycero-3-phosphate + ADP + H(+) [RHEA:43428]
Member: diacylglycerol kinase (ATP) (EC 2.7.1.107). Genes: J0S82_011436 (A0A8J6AGC3)
  1,2-di-(9Z-octadecenoyl)-sn-glycerol + ATP = 1,2-di-(9Z-octadecenoyl)-sn-glycero-3-phosphate + ADP + H(+) [RHEA:40327]
  a 1,2-diacyl-sn-glycerol + ATP = a 1,2-diacyl-sn-glycero-3-phosphate + ADP + H(+) [RHEA:10272]
  1-octadecanoyl-2-(9Z,12Z)-octadecadienoyl-sn-glycerol + ATP = 1-octadecanoyl-2-(9Z,12Z-octadecadienoyl)-sn-glycero-3-phosphate + ADP + H(+) [RHEA:40339]
  1-hexadecanoyl-2-(5Z,8Z,11Z,14Z-eicosatetraenoyl)-sn-glycerol + ATP = 1-hexadecanoyl-2-(5Z,8Z,11Z,14Z-eicosatetraenoyl)-sn-glycero-3-phosphate + ADP + H(+) [RHEA:40335]
  1-eicosanoyl-2-(5Z,8Z,11Z,14Z)-eicosatetraenoyl-sn-glycerol + ATP = 1-eicosanoyl-2-(5Z,8Z,11Z,14Z)-eicosatetraenoyl-sn-glycero-3-phosphate + ADP + H(+) [RHEA:40331]
  1,2-di-(5Z,8Z,11Z,14Z)-eicosatetraenoyl-sn-glycerol + ATP = 1,2-di-(5Z,8Z,11Z,14Z)-eicosatetraenoyl-sn-glycero-3-phosphate + ADP + H(+) [RHEA:40351]
  1,2-di-(9Z,12Z-octadecadienoyl)-sn-glycerol + ATP = 1,2-di-(9Z,12Z-octadecadienoyl)-sn-glycero-3-phosphate + ADP + H(+) [RHEA:40355]

Pathway: glycerolipid metabolism (lipid metabolism) in Galemys pyrenaicus.
